Carbohydrate-active enzymes of one genome, by CAZy family (locus or protein name [GenBank protein]).
Glycoside Hydrolases (GH) in 1 proteins

GHnc
  IMW64_01455 [UOD98143.1]

This is Ehrlichia ruminantium Blaauwkrans.